A KEGG organism pathway
Organism: Geobacter sp. M21 (Prokaryotes > Bacteria > Thermodesulfobacteriota > Geobacter)
The steps and any description are KEGG's general ones. This genome's genes are matched to them by orthology.

[Genes]
  GM21_1896: membrane bound O-acyl transferase MBOAT family protein [K19294]
  GM21_2468: transferase hexapeptide repeat containing protein [K00640; EC 2.3.1.30]
  GM21_2569: serine O-acetyltransferase [K00640; EC 2.3.1.30]

This pathway is Exopolysaccharide biosynthesis - Geobacter sp. M21.
KEGG pathway gem00543
Class: Metabolism > Glycan biosynthesis and metabolism
